A KEGG organism pathway
Organism: Skermanella rosea (Prokaryotes > Bacteria > Alphaproteobacteria > Skermanella)
The steps and any description are KEGG's general ones. This genome's genes are matched to them by orthology.

Reaction sequence 1
(1) UDP-glucose <=> UDP-alpha-D-galactose (R00291, EC 5.1.3.2). Catalysed by UDP-glucose 4-epimerase: JL101_002010, JL101_005615, galE (JL101_006495), JL101_007225, galE (JL101_009230), JL101_029455, JL101_033220, JL101_033240.
(2) UDP-alpha-D-galactose <=> UDP-alpha-D-galactofuranose (R00505, EC 5.4.99.9). Catalysed by UDP-galactopyranose mutase: glf (JL101_031375).

Further reactions
* D-Galactonate => 2-Dehydro-3-deoxy-D-galactonate. D-Galactonate <=> 2-Dehydro-3-deoxy-D-galactonate + H2O (R03033, EC 4.2.1.6). Catalysed by galactonate dehydratase: dgoD (JL101_031850).
* D-Tagatose 6-phosphate <=> D-Tagatose 1,6-bisphosphate. D-Tagatose 6-phosphate + ATP <=> D-Tagatose 1,6-bisphosphate + ADP (R03236, EC 2.7.1.11). Catalysed by ATP-dependent phosphofructokinase / diphosphate-dependent phosphofructokinase: JL101_019330.
* alpha-D-Glucose <=> alpha-D-Glucose 6-phosphate. ATP + alpha-D-Glucose <=> ADP + alpha-D-Glucose 6-phosphate (R01786, EC 2.7.1.2). Catalysed by glucokinase: JL101_021335.
* Sucrose => D-Glucose + D-Fructose. Sucrose + H2O <=> D-Fructose + D-Glucose (R00801, EC 3.2.1.20). Catalysed by alpha-glucosidase: JL101_005515, JL101_018145, JL101_018455, JL101_034465.
* D-Glucose 1-phosphate <=> UDP-glucose. UTP + D-Glucose 1-phosphate <=> Diphosphate + UDP-glucose (R00289, EC 2.7.7.9). Catalysed by UTP--glucose-1-phosphate uridylyltransferase: galU (JL101_018565).
* D-Glucose 1-phosphate <=> alpha-D-Glucose 6-phosphate (R00959, EC 5.4.2.2). Catalysed by phosphoglucomutase: JL101_020235.

This pathway is Galactose metabolism - Skermanella rosea.
KEGG pathway sroe00052
Class: Metabolism > Carbohydrate metabolism

Modules complete in this genome
* Galactonate degradation, De Ley-Doudoroff pathway, galactonate => glycerate-3P (M00552)
* UDP-Galf biosynthesis, UDP-Glc => UDP-Galf (M01004)
